Pentose phosphate pathway in Danaus chrysippus

Class: Carbohydrate degradation. Proteins placed by automatic annotation (unreviewed entries).

Sub-pathway: D-ribose 5-phosphate from D-ribulose 5-phosphate (non-oxidative stage)
Step 1 of 1: ribose-5-phosphate isomerase (EC 5.3.1.6). Genes: DCHRY22_LOCUS4355 (A0A8J2VST0)
  aldehydo-D-ribose 5-phosphate = D-ribulose 5-phosphate [RHEA:14657]

Sub-pathway: D-glyceraldehyde 3-phosphate and beta-D-fructose 6-phosphate from D-ribose 5-phosphate and D-xylulose 5-phosphate (non-oxidative stage)
Step 2 of 3: transaldolase (EC 2.2.1.2). Genes: DCHRY22_LOCUS4374 (A0A8J2VRB4)
  D-sedoheptulose 7-phosphate + D-glyceraldehyde 3-phosphate = D-erythrose 4-phosphate + beta-D-fructose 6-phosphate [RHEA:17053]

Sub-pathway: D-ribulose 5-phosphate from D-glucose 6-phosphate (oxidative stage)
Step 1 of 3: glucose-6-phosphate dehydrogenase (NADP(+)) (EC 1.1.1.49); glucose-6-phosphate dehydrogenase [NAD(P)(+)] (EC 1.1.1.363). Genes: DCHRY22_LOCUS7628 (A0A8J2W4K6)
  D-glucose 6-phosphate + NADP(+) = 6-phospho-D-glucono-1,5-lactone + NADPH + H(+) [RHEA:15841]
Step 2 of 3: 6-phosphogluconolactonase (EC 3.1.1.31). Genes: DCHRY22_LOCUS8557 (A0A8J2QT09)
  6-phospho-D-glucono-1,5-lactone + H2O = 6-phospho-D-gluconate + H(+) [RHEA:12556]
Step 3 of 3: phosphogluconate dehydrogenase (NADP(+)-dependent, decarboxylating) (EC 1.1.1.44). Genes: DCHRY22_LOCUS354 (A0A8J2Q7R6)
  6-phospho-D-gluconate + NADP(+) = D-ribulose 5-phosphate + CO2 + NADPH [RHEA:10116]
